L-valine degradation I

Organism: Chromochloris zofingiensis
Source: CzofingiensisCyc enzyme list, placed on PMN pathways by enzyme name (computationally predicted pathway/genome database)

Reaction steps:
1. L-valine + 2-oxoglutarate <=> L-glutamate + 3-methyl-2-oxobutanoate (EC 2.6.1.42; BRANCHED-CHAINAMINOTRANSFERVAL-RXN)
   no enzyme is linked to this step in the database
2. 3-methyl-2-oxobutanoate + coenzyme A + NAD+ => isobutanoyl-CoA + CO2 + NADH (EC 1.2.1.25; 1.2.1.25-RXN)
   no enzyme is linked to this step in the database
3. isobutanoyl-CoA + an oxidized electron-transfer flavoprotein + H+ => methylacrylyl-CoA + a reduced electron-transfer flavoprotein (EC 1.3.8.5; MEPROPCOA-FAD-RXN)
   no enzyme is linked to this step in the database
4. methylacrylyl-CoA + H2O => (S)-3-hydroxy-isobutanoyl-CoA (EC 4.2.1.17; METHYLACYLYLCOA-HYDROXY-RXN)
   no enzyme is linked to this step in the database
5. (S)-3-hydroxy-isobutanoyl-CoA + H2O => (S)-3-hydroxy-isobutanoate + H+ + coenzyme A (EC 3.1.2.4; 3-HYDROXYISOBUTYRYL-COA-HYDROLASE-RXN)
   enzyme: 3-hydroxyisobutyryl-CoA hydrolase, encoded by Cz04g01030
6. (S)-3-hydroxy-isobutanoate + NAD+ => H+ + NADH + (S)-methylmalonate-semialdehyde (EC 1.1.1.31; 3-HYDROXYISOBUTYRATE-DEHYDROGENASE-RXN)
   enzyme: 3-hydroxyisobutyrate dehydrogenase, encoded by Cz09g00230
7. (S)-methylmalonate-semialdehyde + coenzyme A + NAD+ + H2O => propanoyl-CoA + hydrogen carbonate + NADH + H+ (EC 1.2.1.27; RXN-11213)
   enzyme: methylmalonate-semialdehyde dehydrogenase, encoded by Cz12g20220
8. L-glutamate + (S)-methylmalonate-semialdehyde <=> 2-oxoglutarate + (S)-3-amino-2-methylpropanoate (EC 2.6.1.22; 2.6.1.22-RXN)
   no enzyme is linked to this step in the database
   follows step 6

Genes (3): Cz04g01030, Cz09g00230, Cz12g20220

Identifier: VALDEG-PWY
Pathway class: L-valine Degradation
Linked pathways: 3-methyl-2-oxobutanoate -> phosphopantothenate biosynthesis I
Evidence in the reference record: computational

Summary (from the reference record of this pathway):
In plants the branched-chain amino acids, leucine, isoleucine and valine, can be broken down. The end products of the catabolic pathways, acetyl-CoA, propionyl-CoA and acetoacetate, enter the TCA cycle to generate energy. The branched-chain amino acids promote their own degradations, but only during seed germination, senescence, or under sugar starvation. It suggests the degradation pathways provide alternative carbon sources for the plant during severe conditions. In addition, the branched-chain amino acids and their derived alpha-keto acids are cytotoxic. Thus the degradation pathways may be an important detoxification mechanism to prevent their build-up. Degradation of the three branched-chain amino acids shares the same enzymes for the initial steps. All the Arabidopsis enzymes for leucine degradation have been detected in mitochondria[PMID 14764908], suggesting a mitochondrial location of the pathway. A few later step enzymes for isoleucine and valine degradation were not detected in this organelle. Rather, they were found in peroxisomes. It is possible that the degradation of isoleucine and valine spans mitochondria and peroxisomes in Arabidopsis[PMID 14764908]. In some other plants including mung bean and sunflower, isolated peroxisomes can convert labeled branched-chain amino acids to propionyl- and acetyl-CoAs. It indicates peroxisomes could be the sole location of branched-chain amino acid degradation pathways in certain species[PMID 16666252, 16667190].
